Pathway: RNA polymerase - Sesamum indicum (sesame)
KEGG pathway sind03020
Organism: Sesamum indicum (sesame) (Eukaryotes > Plants > Eudicots > Sesame family)
Derived from the reference map by orthology, which does not show that the pathway is active here.
Class: Genetic Information Processing > Transcription

Genes:
rpoB (11452389): RNA polymerase beta subunit [K03043; EC 2.7.7.6]
rpoC2 (11452387): RNA polymerase beta'' subunit [K03046; EC 2.7.7.6]
rpoC1 (11452388): RNA polymerase beta' subunit [K03046; EC 2.7.7.6]
rpoA (11452445): RNA polymerase alpha subunit [K03040; EC 2.7.7.6]
105167907: LOW QUALITY PROTEIN: DNA-directed RNA polymerase II subunit RPB2 [K03010; EC 2.7.7.6]
105175537: DNA-directed RNA polymerase II subunit RPB2 [K03010; EC 2.7.7.6]
105178477: DNA-directed RNA polymerase II subunit RPB2-like [K03010; EC 2.7.7.6]
105177613: DNA-directed RNA polymerase II subunit 1 [K03006; EC 2.7.7.6]
105158787: LOW QUALITY PROTEIN: DNA-directed RNA polymerase II subunit 1-like [K03006; EC 2.7.7.6]
105172700: DNA-directed RNA polymerases II, IV and V subunit 3 [K03011]
NRPB11 (105168750): DNA-directed RNA polymerases II, IV and V subunit 11 [K03008]
105170088: DNA-directed RNA polymerase II subunit 4 [K03012]
105170993: DNA-directed RNA polymerase II subunit 4-like [K03012]
105175212: DNA-directed RNA polymerases IV and V subunit 4 [K03012]
105170649: DNA-directed RNA polymerase II subunit RPB7 [K03015]
105171049: DNA-directed RNA polymerase II subunit RPB7 [K03015]
NRPB9A (105156851): DNA-directed RNA polymerases II, IV and V subunit 9A [K03017]
NRPC2 (105167808): DNA-directed RNA polymerase III subunit 2 [K03021; EC 2.7.7.6]
NRPC1 (105164179): DNA-directed RNA polymerase III subunit 1 isoform X1 [K03018; EC 2.7.7.6]
RPC14 (105175682): DNA-directed RNA polymerases I and III subunit RPAC2 [K03020]
RPAC43 (105174983): DNA-directed RNA polymerases I and III subunit rpac1 [K03027]
105160471: DNA-directed RNA polymerase III subunit rpc3 isoform X1 [K03023]
105160623: DNA-directed RNA polymerase III subunit rpc4 isoform X1 [K03026]
105173827: DNA-directed RNA polymerase III subunit RPC4 [K03026]
105177973: DNA-directed RNA polymerase III subunit RPC5 [K14721]
105163814: DNA-directed RNA polymerase III subunit rpc6-like [K03025]
105164874: DNA-directed RNA polymerase III subunit RPC6-like [K03025]
105173863: DNA-directed RNA polymerase III subunit RPC7-like [K03024]
105172212: nucleolar transcription factor 1-like [K03024]
LOC105163375 (105163375): DNA-directed RNA polymerase III subunit RPC8 isoform X1 [K03022]
105171302: DNA-directed RNA polymerase III subunit RPC9 isoform X2 [K25304]
105167099: DNA-directed RNA polymerase III subunit RPC10-like [K03019]
NRPA2 (105168772): DNA-directed RNA polymerase I subunit 2 [K03002; EC 2.7.7.6]
NRPA1 (105159728): DNA-directed RNA polymerase I subunit 1 [K02999; EC 2.7.7.6]
105159355: DNA-directed RNA polymerase I subunit RPA12-like [K03000]
105157780: uncharacterized protein LOC105157780 [K03005]
NRPE5 (105159886): DNA-directed RNA polymerase V subunit 5A [K03013]
NRPB5 (105176408): DNA-directed RNA polymerases II and IV subunit 5A [K03013]
RPB5E (105169680): DNA-directed RNA polymerase V subunit 5C [K03013]
NRPB6A (105160511): DNA-directed RNA polymerases II, IV and V subunit 6A [K03014]
105179260: DNA-directed RNA polymerases II, IV and V subunit 6A-like [K03014]
105178672: DNA-directed RNA polymerases II and V subunit 8A-like [K03016]
105172291: DNA-directed RNA polymerases II and V subunit 8A [K03016]
105165494: DNA-directed RNA polymerases II, IV and V subunit 12 [K03009]
105176897: DNA-directed RNA polymerases II, IV and V subunit 12 [K03009]
105176177: DNA-directed RNA polymerases I, II, and III subunit RPABC5 [K03007]
NRPD1B (105170195): DNA-directed RNA polymerase V subunit 1 [K16251; EC 2.7.7.6]
NRPD2A (105165366): DNA-directed RNA polymerases IV and V subunit 2 [K16252; EC 2.7.7.6]
105171641: DNA-directed RNA polymerase V subunit 7 [K16253]
105171646: DNA-directed RNA polymerase V subunit 7-like [K16253]
105155230: DNA-directed RNA polymerase V subunit 7-like [K16253]
105171644: DNA-directed RNA polymerase V subunit 7-like [K16253]
